Pyrimidine biosynthesis in Alysiella filiformis DSM 16848

Genome GCF_020162295.1 (Betaproteobacteria); 9 of 10 orthologous groups present.

- PyrB, Asparta (COG0540; Hte carbamoyltransferase, catalytic subunit): JF568_RS09230 (WP_097115177.1, 311 aa)
- PyrC, Dihydroorotase (COG0418; EC 3.5.2.3): JF568_RS02800 (WP_097114976.1, 344 aa)
  (S)-dihydroorotate + H2O = N-carbamoyl-L-aspartate + H(+)
- PyrD, Dihydroorotate dehydrogenase (COG0167; EC 1.3.5.2): JF568_RS04560 (WP_179655801.1, 335 aa)
  (S)-dihydroorotate + a quinone = orotate + a quinol
- PyrE, Orotate phosphoribosyltransferase (COG0461; EC 2.4.2.10): JF568_RS11705 (WP_097113188.1, 215 aa)
  orotidine 5'-phosphate + diphosphate = orotate + 5-phospho-alpha-D-ribose 1-diphosphate
- PyrF, Orotidine-5'-phosphate decarboxylase (COG0284; EC 4.1.1.23): JF568_RS04645 (WP_097113872.1, 248 aa)
  orotidine 5'-phosphate + H(+) = UMP + CO2
- Adk, Adenylate kinase (COG0563; EC 2.7.4.3): JF568_RS00860 (WP_097114771.1, 215 aa)
  AMP + ATP = 2 ADP
- PyrH, Uridylate kinase (COG0528; EC 2.7.4.22): JF568_RS05100 (WP_179655912.1, 238 aa)
  UMP + ATP = UDP + ADP
- Ndk, Nucleoside diphosphate kinase (COG0105; EC 2.7.4.6): JF568_RS11505 (WP_097113219.1, 143 aa)
  (1) a ribonucleoside 5'-diphosphate + ATP = a ribonucleoside 5'-triphosphate + ADP. (2) a 2'-deoxyribonucleoside 5'-diphosphate + ATP = a 2'-deoxyribonucleoside 5'-triphosphate + ADP
- PyrG, CTP synthase (UTP-ammonia lyase) (COG0504; EC 6.3.4.2): JF568_RS11010 (WP_097114585.1, 543 aa)
  UTP + L-glutamine + ATP + H2O = CTP + L-glutamate + ADP + phosphate + 2 H(+)
Not found in this genome: AllB (COG0044)
